Tryptophan metabolism in unclassified Lachnospiraceae (metagenomic species pangenome msp_0433)
Subsystem of Gut microbiome atlas model msp_0433, a genome-scale metabolic model of unclassified Lachnospiraceae (metagenomic species pangenome msp_0433). It holds 6 reactions.
The model file names no subsystems; reactions are grouped by the subsystem or pathway that their identifiers have in BiGG, VMH, KEGG or MetaCyc, so a group may be only a fragment of its pathway.

1. L-Tryptophan:oxygen 2-oxidoreductase(decarboxylating) (rxn00479), EC 1.13.12.3
   O2 + L-Tryptophan -> H2O + CO2 + Indole-3-acetamide  (cytosol)

2. N-Formylanthranilate amidohydrolase (rxn00729), EC 3.5.1.9
   H2O + Formylanthranilate <-> Formate + H+ + Anthranilate  (cytosol)

3. N-Formyl-L-kynurenine amidohydrolase (rxn01437), EC 3.5.1.9
   H2O + N-Formylkynurenine <-> Formate + H+ + L-Kynurenine  (cytosol)

4. Aryl-formylamine amidohydrolase (rxn03362), EC 3.5.1.9
   H2O + 5-Hydroxy-N-formylkynurenine <-> Formate + H+ + 5-Hydroxykynurenine  (cytosol)

5. Indole-3-acetaldehyde:NAD+ oxidoreductase (rxn01937), EC 1.2.1.3
   H2O + NAD + Indoleacetaldehyde -> NADH + 2 H+ + Indoleacetate  (cytosol)

6. 5-Hydroxyindoleacetaldehyde:NAD+ oxidoreductase (rxn03354), EC 1.2.1.3
   H2O + NAD + 5-Hydroxyindoleacetaldehyde -> NADH + 2 H+ + 5-Hydroxyindoleacetate  (cytosol)